Chorismate biosynthesis in Hominimerdicola alba SY3

Class: Metabolic intermediate biosynthesis. Proteins placed by automatic annotation (unreviewed entries).

Sub-pathway: chorismate from D-erythrose 4-phosphate and phosphoenolpyruvate
Step 2 of 7: 3-dehydroquinate synthase (EC 4.2.3.4). Genes: aroB (RASY3_10405, A0A011WP20)
  7-phospho-2-dehydro-3-deoxy-D-arabino-heptonate = 3-dehydroquinate + phosphate [RHEA:21968]
Step 3 of 7: 3-dehydroquinate dehydratase (EC 4.2.1.10). Genes: aroQ (RASY3_06020, A0A011UFP4)
  3-dehydroquinate = 3-dehydroshikimate + H2O [RHEA:21096]
Step 5 of 7: shikimate kinase (EC 2.7.1.71). Genes: aroK (RASY3_04840, A0A011UF62)
  shikimate + ATP = 3-phosphoshikimate + ADP + H(+) [RHEA:13121]
Step 6 of 7: 3-phosphoshikimate 1-carboxyvinyltransferase (EC 2.5.1.19). Genes: aroA (RASY3_10400, A0A011UDR4)
  3-phosphoshikimate + phosphoenolpyruvate = 5-O-(1-carboxyvinyl)-3-phosphoshikimate + phosphate [RHEA:21256]
Step 7 of 7: chorismate synthase (EC 4.2.3.5). Genes: aroC (RASY3_10370, A0A011WP17)
  5-O-(1-carboxyvinyl)-3-phosphoshikimate = chorismate + phosphate [RHEA:21020]
